Organism: Desulfovibrio ferrophilus. Proteins placed by automatic annotation (unreviewed entries).

Other members. Genes: DFE_3328 (A0A2Z6B3E4)

Pathway: UDP-alpha-D-xylose biosynthesis (nucleotide-sugar biosynthesis) in Desulfovibrio ferrophilus.
